# Glyoxylate and dicarboxylate metabolism - Eggerthella guodeyinii
KEGG pathway egd00630
Organism: Eggerthella guodeyinii (Prokaryotes > Bacteria > Actinomycetota > Eggerthella)
The steps and any description are KEGG's general ones. This genome's genes are matched to them by orthology.
Class: Metabolism > Carbohydrate metabolism

[Glyoxylate cycle (module M00012, partly present)]
1) Acetyl-CoA + Oxaloacetate <=> Citrate. Citrate + CoA <=> Acetyl-CoA + H2O + Oxaloacetate (R00351, EC 2.3.3.5). Catalysed by 2-methylcitrate synthase: GS424_000450.
2) Citrate <=> cis-Aconitate. Citrate <=> cis-Aconitate + H2O (R01325, EC 4.2.1.3). Catalysed by aconitate hydratase A / 2-methylisocitrate dehydratase: acnA (GS424_013270).
3) cis-Aconitate <=> Isocitrate. Isocitrate <=> cis-Aconitate + H2O (R01900, EC 4.2.1.3). Catalysed by aconitate hydratase A / 2-methylisocitrate dehydratase: acnA.
4) Isocitrate => Glyoxylate. Reaction R00479. No gene is listed for this step.
5) Acetyl-CoA + Glyoxylate => (S)-Malate. Reaction R00472 or R00473 then R10612. No gene is listed for this step.
6) (S)-Malate <=> Oxaloacetate. (S)-Malate + NAD+ <=> Oxaloacetate + NADH + H+ (R00342, EC 1.1.1.37). Catalysed by malate dehydrogenase: mdh (GS424_005830).

[Further reactions]
- 2-Phosphoglycolate => Glycolate. 2-Phosphoglycolate + H2O <=> Glycolate + Orthophosphate (R01334, EC 3.1.3.18). Catalysed by phosphoglycolate phosphatase: GS424_017700.
- Hydrogen peroxide => Oxygen. 2 Hydrogen peroxide <=> Oxygen + 2 H2O (R00009, EC 1.11.1.6). Catalysed by catalase: GS424_000700.
- Glyoxylate + L-Glutamate => 2-Oxoglutarate + Glycine. Glycine + 2-Oxoglutarate <=> Glyoxylate + L-Glutamate (R00372, EC 2.6.1.-). Catalysed by 2-aminoadipate transaminase: GS424_017130.
- Glyoxylate => Glycine. L-Alanine + Glyoxylate <=> Pyruvate + Glycine (R00369, EC 2.6.1.-). Catalysed by 2-aminoadipate transaminase: GS424_017130.
- Glycine => L-Serine. 5,10-Methylenetetrahydrofolate + Glycine + H2O <=> Tetrahydrofolate + L-Serine (R00945, EC 2.1.2.1). Catalysed by glycine hydroxymethyltransferase: GS424_005080.
- Hydroxypyruvate => D-Glycerate. D-Glycerate + NAD+ <=> Hydroxypyruvate + NADH + H+ (R01388, EC 1.1.1.29, 1.1.1.81). Catalysed by glycerate dehydrogenase: GS424_014850; hydroxypyruvate reductase: GS424_013970.
- Hydroxypyruvate => D-Glycerate. D-Glycerate + NADP+ <=> Hydroxypyruvate + NADPH + H+ (R01392, EC 1.1.1.81). Catalysed by hydroxypyruvate reductase: GS424_013970.
- Formate <=> CO2. Formate + NAD+ <=> H+ + CO2 + NADH (R00519, EC 1.17.1.9). Catalysed by formate dehydrogenase major subunit: GS424_009370; formate dehydrogenase iron-sulfur subunit: GS424_009365; formate dehydrogenase subunit gamma: GS424_009360.
- Glycolate <=> Glyoxylate. Glycolate + NAD+ <=> Glyoxylate + NADH + H+ (R00717, EC 1.1.1.29). Catalysed by glycerate dehydrogenase: GS424_014850.
- L-Glutamate => L-Glutamine. ATP + L-Glutamate + Ammonia <=> ADP + Orthophosphate + L-Glutamine (R00253, EC 6.3.1.2). Catalysed by glutamine synthetase: GS424_002055, GS424_011465.
- Acetate => Acetyl-CoA. ATP + Acetate + CoA <=> AMP + Diphosphate + Acetyl-CoA (R00235, EC 6.2.1.1). Catalysed by acetyl-CoA synthetase: GS424_009705, GS424_009740.
